MapMan bin: Photosynthesis > photophosphorylation > cytochrome b6/f complex > assembly > assembly factor (HCF222)
Species: Olea europaea
Database: MapMan bin assignment (PLAZA 5.0)
Identifier: 1.1.2.9.4
Parent bin: Photosynthesis > photophosphorylation > cytochrome b6/f complex > assembly

Genes assigned to this bin (1):
- Oeu007080.1
